Fatty acid beta-oxidation in Enhydrobacter aerosaccus

Class: Lipid metabolism. Proteins placed by automatic annotation (unreviewed entries).

Member: 3-hydroxyacyl-CoA dehydrogenase (EC 1.1.1.35). Genes: SAMN02745126_00906 (A0A1T4KDP6), SAMN02745126_03847 (A0A1T4RIW1)
  a (3S)-3-hydroxyacyl-CoA + NAD(+) = a 3-oxoacyl-CoA + NADH + H(+) [RHEA:22432]
Other members. Genes: SAMN02745126_02274 (A0A1T4NGW9)
